A KEGG organism pathway
Organism: eko
The steps and any description are KEGG's general ones. This genome's genes are matched to them by orthology.

[Reactions]
* D-Glucose 1-phosphate => dTDP-glucose. dTTP + D-Glucose 1-phosphate <=> Diphosphate + dTDP-glucose (R02328, EC 2.7.7.24). Catalysed by glucose-1-phosphate thymidylyltransferase: EKO11_4567.
* dTDP-glucose => dTDP-4-oxo-6-deoxy-D-glucose. dTDP-glucose <=> dTDP-4-oxo-6-deoxy-D-glucose + H2O (R06513, EC 4.2.1.46). Catalysed by dTDP-glucose 4,6-dehydratase: EKO11_4568.

This pathway is Acarbose and validamycin biosynthesis - eko.
KEGG pathway eko00525
Class: Metabolism > Biosynthesis of other secondary metabolites
